Protein translocation > chloroplast > thylakoid membrane Sec1 translocation system > SecA1 component
Arabidopsis thaliana, MapMan bin assignment (Mercator4 X4, Ensembl Plants 39)

Identifier: 23.1.5.1
Parent bin: Protein translocation > chloroplast > thylakoid membrane Sec1 translocation system

Genes assigned to this bin (1):
- AGY1 (Albino or Glassy Yellow 1)
